# Phenylalanine metabolism - Chitinophaga sp. MD30
KEGG pathway chim00360
Organism: Chitinophaga sp. MD30 (Prokaryotes > Bacteria > Bacteroidota > Chitinophaga)
Projected from a reference pathway through KEGG orthologs, so not all of it need apply to this organism.
Class: Metabolism > Amino acid metabolism

## Phenylacetate degradation, phenylaxetate => acetyl-CoA/succinyl-CoA (module M00878, partly present)
1) Phenylacetic acid => Phenylacetyl-CoA. ATP + Phenylacetic acid + CoA <=> AMP + Diphosphate + Phenylacetyl-CoA (R02539, EC 6.2.1.30). Catalysed by phenylacetate-CoA ligase: CK934_11170.
2) Phenylacetyl-CoA => 2-(1,2-Epoxy-1,2-dihydrophenyl)acetyl-CoA. Phenylacetyl-CoA + Oxygen + NADPH + H+ <=> 2-(1,2-Epoxy-1,2-dihydrophenyl)acetyl-CoA + H2O + NADP+ (R09838, EC 1.14.13.149). Catalysed by ring-1,2-phenylacetyl-CoA epoxidase subunit PaaA: CK934_05040; ring-1,2-phenylacetyl-CoA epoxidase subunit PaaB: paaH (CK934_05045); ring-1,2-phenylacetyl-CoA epoxidase subunit PaaC: paaI (CK934_05050); ring-1,2-phenylacetyl-CoA epoxidase subunit PaaD: paaJ (CK934_05055); ring-1,2-phenylacetyl-CoA epoxidase subunit PaaE: CK934_02785.
3) 2-(1,2-Epoxy-1,2-dihydrophenyl)acetyl-CoA <=> 2-Oxepin-2(3H)-ylideneacetyl-CoA (R09837, EC 5.3.3.18). Catalysed by 2-(1,2-epoxy-1,2-dihydrophenyl)acetyl-CoA isomerase: CK934_04095.
4) 2-Oxepin-2(3H)-ylideneacetyl-CoA => 3-Oxo-5,6-dehydrosuberyl-CoA semialdehyde. Reaction R09836. No gene is listed for this step.
5) 3-Oxo-5,6-dehydrosuberyl-CoA semialdehyde => 3-Oxo-5,6-dehydrosuberyl-CoA. Reaction R09820. No gene is listed for this step.
6) 3-Oxo-5,6-dehydrosuberyl-CoA => 5-Carboxy-2-pentenoyl-CoA. 3-Oxo-5,6-dehydrosuberyl-CoA + CoA <=> 5-Carboxy-2-pentenoyl-CoA + Acetyl-CoA (R09839, EC 2.3.1.223). Catalysed by 2-(1,2-epoxy-1,2-dihydrophenyl)acetyl-CoA isomerase: CK934_04095.
7) 5-Carboxy-2-pentenoyl-CoA => (3S)-3-Hydroxyadipyl-CoA. 5-Carboxy-2-pentenoyl-CoA + H2O <=> (3S)-3-Hydroxyadipyl-CoA (R06942, EC 4.2.1.17). Catalysed by enoyl-CoA hydratase: CK934_25405.
8) (3S)-3-Hydroxyadipyl-CoA => 3-Oxoadipyl-CoA. (3S)-3-Hydroxyadipyl-CoA + NAD+ <=> 3-Oxoadipyl-CoA + NADH + H+ (R06941, EC 1.1.1.157). Catalysed by 3-hydroxybutyryl-CoA dehydrogenase: CK934_04555, CK934_22145, CK934_26650.
9) 3-Oxoadipyl-CoA => Succinyl-CoA. Reaction R00829. No gene is listed for this step.

## Further reactions
  Phenylpyruvate <=> L-Phenylalanine. L-Phenylalanine + 2-Oxoglutarate <=> Phenylpyruvate + L-Glutamate (R00694, EC 2.6.1.1, 2.6.1.9). Catalysed by aspartate aminotransferase: CK934_04250, CK934_10300, CK934_25205; histidinol-phosphate aminotransferase: hisC (CK934_10860).
  D-Phenylalanine => Phenylpyruvate. D-Phenylalanine + H2O + Quinone <=> Phenylpyruvate + Ammonia + Hydroquinone (R01374, EC 1.4.5.1). Catalysed by D-amino-acid dehydrogenase: CK934_26475.
  Phenylpyruvate => 2-Hydroxyphenylacetate. Phenylpyruvate + Oxygen <=> 2-Hydroxyphenylacetate + CO2 (R01372, EC 1.13.11.27). Catalysed by 4-hydroxyphenylpyruvate dioxygenase: hppD (CK934_22935).
  L-Phenylalanine => 2-Phenylacetamide. L-Phenylalanine + Oxygen <=> 2-Phenylacetamide + CO2 (R00698, EC 1.11.1.21). Catalysed by catalase-peroxidase: katG (CK934_17335).

## Compounds on the reference map, across all species
Pyruvate; Acetyl-CoA; Succinate; L-Phenylalanine; L-Tyrosine; Acetaldehyde; Succinyl-CoA; Fumarate; Phenylpyruvate; trans-Cinnamate; Benzoyl-CoA; Phenylacetyl-CoA; 2-Hydroxy-2,4-pentadienoate; Phenylacetaldehyde; 4-Hydroxyphenylacetate; 3-(2-Hydroxyphenyl)propanoate; trans-2-Hydroxycinnamate; alpha-Oxo-benzeneacetic acid; 3-Oxoadipyl-CoA; D-Phenylalanine; 2-Phenylacetamide; 2-Hydroxy-3-phenylpropenoate; N-Acetyl-L-phenylalanine; 4-Hydroxy-2-oxopentanoate; 3-(2,3-Dihydroxyphenyl)propanoate; Phenylacetylglutamine; 2-Hydroxy-6-oxonona-2,4-diene-1,9-dioate; Phenethylamine; 3-Hydroxyphenylacetate; Phenylacetylglycine; Phenyllactate; Phenylpropanoate; 2-Hydroxyphenylacetate; Phenylethyl alcohol; 2,6-Dihydroxyphenylacetate; Phenylacetic acid; 3-(3-Hydroxyphenyl)propanoic acid; cis-3-(Carboxy-ethyl)-3,5-cyclo-hexadiene-1,2-diol; trans-3-Hydroxycinnamate; cis-3-(3-Carboxyethenyl)-3,5-cyclohexadiene-1,2-diol; trans-2,3-Dihydroxycinnamate; 2-Hydroxy-6-ketononatrienedioate; 5-Carboxy-2-pentenoyl-CoA; (3S)-3-Hydroxyadipyl-CoA; Phenylglyoxylyl-CoA; 3-Oxo-5,6-dehydrosuberyl-CoA; 3-Oxo-5,6-dehydrosuberyl-CoA semialdehyde; 2-Oxepin-2(3H)-ylideneacetyl-CoA; 2-(1,2-Epoxy-1,2-dihydrophenyl)acetyl-CoA; Polyporic acid

## Related pathways
  Glycolysis / Gluconeogenesis; Citrate cycle (TCA cycle); Tyrosine metabolism; Benzoate degradation; Phenylalanine, tyrosine and tryptophan biosynthesis; Styrene degradation
